Organism: Streptomyces toyocaensis. Proteins placed by automatic annotation (unreviewed entries).

Sub-pathway: alpha-ribazole from 5,6-dimethylbenzimidazole
Step 1 of 2: nicotinate-nucleotide--dimethylbenzimidazole phosphoribosyltransferase (EC 2.4.2.21). Genes: cobT (BU52_12475, A0A081XTW3), cobT (BU52_09800, A0A081XUR9)
  5,6-dimethylbenzimidazole + nicotinate beta-D-ribonucleotide = alpha-ribazole 5'-phosphate + nicotinate + H(+) [RHEA:11196]

Pathway: alpha-ribazole biosynthesis (nucleoside biosynthesis) in Streptomyces toyocaensis.
